Organism: Natronococcus jeotgali DSM 18795. Proteins placed by automatic annotation (unreviewed entries).

Sub-pathway: S-adenosyl-L-methionine from L-methionine
Step 1 of 1: methionine adenosyltransferase (EC 2.5.1.6). Genes: mat (C492_17555, L9WYB8)
  L-methionine + ATP + H2O = S-adenosyl-L-methionine + phosphate + diphosphate [RHEA:21080]

Pathway: S-adenosyl-L-methionine biosynthesis (amino-acid biosynthesis) in Natronococcus jeotgali DSM 18795.
